# Carotenoid biosynthesis - Chromobacterium paludis
KEGG pathway chrm00906
Organism: Chromobacterium paludis (Prokaryotes > Bacteria > Betaproteobacteria > Chromobacterium)
Genes are placed on KEGG's reference pathway by orthology. The organism may not use every step.
Class: Metabolism > Metabolism of terpenoids and polyketides

[Reactions]
  Geranylgeranyl diphosphate => Prephytoene diphosphate. 2 Geranylgeranyl diphosphate <=> Diphosphate + Prephytoene diphosphate (R02065, EC 2.5.1.32). Catalysed by 15-cis-phytoene synthase: hpnD (FYK34_09115).
  Prephytoene diphosphate => 15-cis-Phytoene. Prephytoene diphosphate <=> Diphosphate + 15-cis-Phytoene (R04218, EC 2.5.1.32). Catalysed by 15-cis-phytoene synthase: hpnD.
  Prephytoene diphosphate => 15-cis-Phytoene. Prephytoene diphosphate <=> all-trans-Phytoene + Diphosphate (R07270, EC 2.5.1.32). Catalysed by 15-cis-phytoene synthase: hpnD.
